A KEGG organism pathway
Organism: Luteolibacter sp. LG18 (Prokaryotes > Bacteria > Verrucomicrobiota > Luteolibacter)
The steps and any description are KEGG's general ones. This genome's genes are matched to them by orthology.

## Reactions
  3-Oxoadipyl-CoA => Succinyl-CoA + Acetyl-CoA. Succinyl-CoA + Acetyl-CoA <=> CoA + 3-Oxoadipyl-CoA (R00829, EC 2.3.1.16). Catalysed by acetyl-CoA acyltransferase: llg_21560.
  3,4-Dihydroxybenzoate => 3-Carboxy-cis,cis-muconate. 3,4-Dihydroxybenzoate + Oxygen <=> 3-Carboxy-cis,cis-muconate (R01631, EC 1.13.11.3). Catalysed by protocatechuate 3,4-dioxygenase, beta subunit: pcxB (llg_35240), llg_39650.
  3-Hydroxypimeloyl-CoA => 3-Oxopimeloyl-CoA. 3-Hydroxypimeloyl-CoA + NAD+ <=> 3-Oxopimeloyl-CoA + NADH + H+ (R05305, EC 1.1.1.35). Catalysed by 3-hydroxyacyl-CoA dehydrogenase / enoyl-CoA hydratase / 3-hydroxybutyryl-CoA epimerase: fadJ (llg_21550).
  3-Oxopimeloyl-CoA => Glutaryl-CoA. 3-Oxopimeloyl-CoA + CoA <=> Glutaryl-CoA + Acetyl-CoA (R05586, EC 2.3.1.16). Catalysed by acetyl-CoA acyltransferase: llg_21560.
  Crotonoyl-CoA => (S)-3-Hydroxybutanoyl-CoA. (S)-3-Hydroxybutanoyl-CoA <=> Crotonoyl-CoA + H2O (R03026, EC 4.2.1.17). Catalysed by 3-hydroxyacyl-CoA dehydrogenase / enoyl-CoA hydratase / 3-hydroxybutyryl-CoA epimerase: fadJ.
  Acetoacetyl-CoA => Acetyl-CoA. 2 Acetyl-CoA <=> CoA + Acetoacetyl-CoA (R00238, EC 2.3.1.16). Catalysed by acetyl-CoA acyltransferase: llg_21560.

The pathway described above: Benzoate degradation - Luteolibacter sp. LG18
KEGG pathway lui00362
Class: Metabolism > Xenobiotics biodegradation and metabolism
